# Protein modification > phosphorylation > protein serine/threonine phosphatase superfamily > PPM/PP2C Mn/Mg-dependent phosphatase families > clade E phosphatase

Organism: Solanum tuberosum
Source: MapMan bin assignment (PLAZA 5.0)

Genes assigned to this bin (11):
- LOC102585731 (probable protein phosphatase 2C 6)
- LOC102588009 (probable protein phosphatase 2C 6)
- LOC102589637 (probable protein phosphatase 2C 34)
- LOC102594092 (probable protein phosphatase 2C 33)
- LOC102596312 (probable protein phosphatase 2C 1)
- LOC102598860 (probable protein phosphatase 2C 34)
- LOC102601638 (probable protein phosphatase 2C 52)
- PGSC0003DMG400002208
- PGSC0003DMG400010520
- PGSC0003DMG400011104
- PGSC0003DMG400011863

Identifier: 18.4.25.2.5
Parent bin: Protein modification > phosphorylation > protein serine/threonine phosphatase superfamily > PPM/PP2C Mn/Mg-dependent phosphatase families
